DNA replication in Aquibacillus halophilus

Class: Genetic information processing. Proteins placed by automatic annotation (unreviewed entries).

Member: ribonucleoside-diphosphate reductase (EC 1.17.4.1). Genes: GH741_13480 (A0A6A8DDC4), GH741_13475 (A0A6A8DR48)
  a 2'-deoxyribonucleoside 5'-diphosphate + [thioredoxin]-disulfide + H2O = a ribonucleoside 5'-diphosphate + [thioredoxin]-dithiol [RHEA:23252]
